Adenosylcobalamin biosynthesis in Litoreibacter meonggei

Class: Cofactor biosynthesis. Proteins placed by automatic annotation (unreviewed entries).

Sub-pathway: cob(II)yrinate a,c-diamide from precorrin-2 (aerobic route)
Step 9 of 10: hydrogenobyrinic acid a,c-diamide synthase (glutamine-hydrolyzing) (EC 6.3.5.9). Genes: cobB (BCF46_0049, A0A497WT69)
  hydrogenobyrinate + 2 L-glutamine + 2 ATP + 2 H2O = hydrogenobyrinate a,c-diamide + 2 L-glutamate + 2 ADP + 2 phosphate + 2 H(+) [RHEA:12544]

Sub-pathway: cob(II)yrinate a,c-diamide from sirohydrochlorin (anaerobic route)
Step 6 of 10: cobalt-precorrin-5B (C(1))-methyltransferase (EC 2.1.1.195). Genes: cbiD (BCF46_0047, A0A497WT26)
  Co-precorrin-5B + S-adenosyl-L-methionine = Co-precorrin-6A + S-adenosyl-L-homocysteine [RHEA:26285]

Sub-pathway: adenosylcobalamin from cob(II)yrinate a,c-diamide
Step 2 of 7: corrinoid adenosyltransferase (EC 2.5.1.17). Genes: BCF46_2927 (A0A497VSY9)
  2 cob(II)yrinate a,c diamide + reduced [electron-transfer flavoprotein] + 2 ATP = 2 adenosylcob(III)yrinate a,c-diamide + 2 triphosphate + oxidized [electron-transfer flavoprotein] + 3 H(+) [RHEA:11528]
  2 cob(II)alamin + reduced [electron-transfer flavoprotein] + 2 ATP = 2 adenosylcob(III)alamin + 2 triphosphate + oxidized [electron-transfer flavoprotein] + 3 H(+) [RHEA:28671]
Step 2 of 7: corrinoid adenosyltransferase (EC 2.5.1.17). Genes: BCF46_3353 (A0A497VBY4)
  2 cob(II)alamin + reduced [electron-transfer flavoprotein] + 2 ATP = 2 adenosylcob(III)alamin + 2 triphosphate + oxidized [electron-transfer flavoprotein] + 3 H(+) [RHEA:28671]
  2 cob(II)yrinate a,c diamide + reduced [electron-transfer flavoprotein] + 2 ATP = 2 adenosylcob(III)yrinate a,c-diamide + 2 triphosphate + oxidized [electron-transfer flavoprotein] + 3 H(+) [RHEA:11528]
Step 5 of 7: adenosylcobinamide-phosphate guanylyltransferase (EC 2.7.7.62); adenosylcobinamide kinase (EC 2.7.1.156). Genes: BCF46_1578 (A0A497X3C7)
  adenosylcob(III)inamide phosphate + GTP + H(+) = adenosylcob(III)inamide-GDP + diphosphate [RHEA:22712]
  adenosylcob(III)inamide + ATP = adenosylcob(III)inamide phosphate + ADP + H(+) [RHEA:15769]
  adenosylcob(III)inamide + GTP = adenosylcob(III)inamide phosphate + GDP + H(+) [RHEA:15765]
Step 7 of 7: adenosylcobinamide-GDP ribazoletransferase (EC 2.7.8.26). Genes: cobS (BCF46_0563, A0A497X573)
  alpha-ribazole + adenosylcob(III)inamide-GDP = adenosylcob(III)alamin + GMP + H(+) [RHEA:16049]
  alpha-ribazole 5'-phosphate + adenosylcob(III)inamide-GDP = adenosylcob(III)alamin 5'-phosphate + GMP + H(+) [RHEA:23560]

Not placed at a step:
Other members. Genes: BCF46_2909 (A0A497VC01), BCF46_2908 (A0A497VCC6), BCF46_2905 (A0A497VFY4), BCF46_2906 (A0A497VKC0), cobD (BCF46_2916, A0A497VKD0), BCF46_2907 (A0A497VSW9), BCF46_0046 (A0A497X3Q6), cobQ (BCF46_0743, A0A497X628)
